(R)-pantothenate biosynthesis in Allonocardiopsis opalescens

Class: Cofactor biosynthesis. Proteins placed by automatic annotation (unreviewed entries).

Sub-pathway: (R)-pantoate from 3-methyl-2-oxobutanoate
Step 1 of 2: 3-methyl-2-oxobutanoate hydroxymethyltransferase (EC 2.1.2.11). Genes: panB (CLV72_106171, A0A2T0Q0A0)
  (6R)-5,10-methylene-5,6,7,8-tetrahydrofolate + 3-methyl-2-oxobutanoate + H2O = 2-dehydropantoate + (6S)-5,6,7,8-tetrahydrofolate [RHEA:11824]
Step 2 of 2: 2-dehydropantoate 2-reductase (EC 1.1.1.169). Genes: CLV72_103464 (A0A2T0Q7P4)
  (R)-pantoate + NADP(+) = 2-dehydropantoate + NADPH + H(+) [RHEA:16233]

Sub-pathway: beta-alanine from L-aspartate
Step 1 of 1: aspartate 1-decarboxylase (EC 4.1.1.11). Genes: panD (CLV72_103404, A0A2T0Q7K3)
  L-aspartate + H(+) = beta-alanine + CO2 [RHEA:19497]

Sub-pathway: (R)-pantothenate from (R)-pantoate and beta-alanine
Step 1 of 1: pantoate--beta-alanine ligase (AMP-forming) (EC 6.3.2.1). Genes: panC (CLV72_103403, A0A2T0Q7J5)
  (R)-pantoate + beta-alanine + ATP = (R)-pantothenate + AMP + diphosphate + H(+) [RHEA:10912]
